Valine, leucine and isoleucine degradation in Cycloclasticus pugetii PS 1
Subsystem of EMBL GEMs Cycloclasticus pugetii PS 1, a genome-scale metabolic model of Cycloclasticus pugetii PS 1. It holds 4 reactions and 2 genes.
The model file names no subsystems; reactions are grouped by the subsystem or pathway that their identifiers have in BiGG, VMH, KEGG or MetaCyc, so a group may be only a fragment of its pathway.

- H2O + 2-Methylprop-2-enoyl-CoA => (S)-3-Hydroxyisobutyryl-CoA in the cytosol. 3-hydroxyacyl-CoA dehydratase (3-hydroxyisobutyryl-CoA) (mitochondria) (EC 4.2.1.17), no gene assigned.
- H2O + Trans-2-Methylbut-2-enoyl-CoA <=> (S)-3-Hydroxy-2-methylbutyryl-CoA in the cytosol. 2 Methylprop 2 enoyl CoA  2 Methylbut 2 enoyl CoA (EC 4.2.1.17), no gene assigned.
- NAD+ + (S)-3-Hydroxy-2-methylbutyryl-CoA <=> H+ + NADH + 2-Methyl-3-acetoacetyl-CoA in the cytosol. 3 hydroxyacyl CoA dehydrogenase  2 Methylacetoacetyl CoA (EC 1.1.1.35), encoded by WP_020161941.1.
- CoA + 2-Methyl-3-acetoacetyl-CoA => Acetyl-CoA + Propanoyl-CoA in the cytosol. 2-Methylacetyl-CoA thiolase (EC 2.3.1.9), encoded by WP_015005507.1.

Genes: WP_020161941.1, WP_015005507.1